Arginine and proline metabolism - Bordetella avium
KEGG pathway bav00330
Organism: Bordetella avium (Prokaryotes > Bacteria > Betaproteobacteria > Bordetella)
The steps and any description are KEGG's general ones. This genome's genes are matched to them by orthology.
Class: Metabolism > Amino acid metabolism

[Proline biosynthesis, glutamate => proline (module M00015, complete in this genome)]
1. L-Glutamate => L-Glutamyl 5-phosphate. ATP + L-Glutamate <=> ADP + L-Glutamyl 5-phosphate (R00239, EC 2.7.2.11). Catalysed by glutamate 5-kinase: proB (BAV0256).
2. L-Glutamyl 5-phosphate => L-Glutamate 5-semialdehyde. L-Glutamate 5-semialdehyde + Orthophosphate + NADP+ <=> L-Glutamyl 5-phosphate + NADPH + H+ (R03313, EC 1.2.1.41). Catalysed by glutamate-5-semialdehyde dehydrogenase: proA (BAV2495).
3. L-Glutamate 5-semialdehyde <=> (S)-1-Pyrroline-5-carboxylate. L-Glutamate 5-semialdehyde <=> (S)-1-Pyrroline-5-carboxylate + H2O (R03314). Non-enzymatic.
4. (S)-1-Pyrroline-5-carboxylate <=> L-Proline. L-Proline + NADP+ <=> (S)-1-Pyrroline-5-carboxylate + NADPH + H+ (R01251, EC 1.5.1.2). Catalysed by pyrroline-5-carboxylate reductase: proC (BAV1898).

[Proline degradation, proline => glutamate (module M00970, complete in this genome)]
1. L-Proline => (S)-1-Pyrroline-5-carboxylate. L-Proline + Quinone <=> (S)-1-Pyrroline-5-carboxylate + Hydroquinone (R01253, EC 1.5.5.2). Catalysed by RHH-type transcriptional regulator, proline utilization regulon repressor / proline dehydrogenase / delta 1-pyrroline-5-carboxylate dehydrogenase: putA (BAV2084).
2. (S)-1-Pyrroline-5-carboxylate <=> L-Glutamate 5-semialdehyde. L-Glutamate 5-semialdehyde <=> (S)-1-Pyrroline-5-carboxylate + H2O (R03314). Non-enzymatic.
3. L-Glutamate 5-semialdehyde => L-Glutamate. L-Glutamate 5-semialdehyde + NADP+ + H2O <=> L-Glutamate + NADPH + H+ (R13148, EC 1.2.1.88). Catalysed by RHH-type transcriptional regulator, proline utilization regulon repressor / proline dehydrogenase / delta 1-pyrroline-5-carboxylate dehydrogenase: putA.

[Polyamine biosynthesis, arginine => agmatine => putrescine => spermidine (module M00133, partly present)]
1. L-Arginine => Agmatine. L-Arginine <=> Agmatine + CO2 (R00566, EC 4.1.1.19). Catalysed by arginine decarboxylase: adiA (BAV0480), adiA (BAV2687).
2. Agmatine => Putrescine. Agmatine + H2O <=> Putrescine + Urea (R01157, EC 3.5.3.11). Catalysed by agmatinase: BAV0895.
3. New starting compound: S-Adenosyl-L-methionine => S-Adenosylmethioninamine. Reaction R00178. No gene is listed for this step.
4. S-Adenosylmethioninamine + Putrescine => Spermidine. Reaction R01920. No gene is listed for this step.

[Further reactions]
* gamma-Glutamyl-gamma-aminobutyraldehyde => 4-(L-gamma-Glutamylamino)butanoate. gamma-Glutamyl-gamma-aminobutyraldehyde + NAD+ + H2O <=> 4-(L-gamma-Glutamylamino)butanoate + NADH + H+ (R07417, EC 1.2.1.99). Catalysed by 4-(gamma-glutamylamino)butanal dehydrogenase: aldH (BAV2204).
* gamma-Glutamyl-gamma-aminobutyraldehyde => 4-(L-gamma-Glutamylamino)butanoate. gamma-Glutamyl-gamma-aminobutyraldehyde + NADP+ + H2O <=> 4-(L-gamma-Glutamylamino)butanoate + NADPH + H+ (R07418, EC 1.2.1.99). Catalysed by 4-(gamma-glutamylamino)butanal dehydrogenase: aldH.
* (S)-1-Pyrroline-5-carboxylate <=> L-Proline. L-Proline + NAD+ <=> (S)-1-Pyrroline-5-carboxylate + NADH + H+ (R01248, EC 1.5.1.2). Catalysed by pyrroline-5-carboxylate reductase: proC.
* 4-Guanidinobutanamide => 4-Guanidinobutanoate. 4-Guanidinobutanamide + H2O <=> 4-Guanidinobutanoate + Ammonia (R03180, EC 3.5.1.4). Catalysed by amidase: BAV0996, BAV2498.
* Putrescine => N-Acetylputrescine. Acetyl-CoA + Putrescine <=> CoA + N-Acetylputrescine (R01154, EC 2.3.1.57). Catalysed by diamine N-acetyltransferase: speG (BAV2135).
* Creatinine => N-Methylhydantoin. Creatinine + H2O <=> N-Methylhydantoin + Ammonia (R02922, EC 3.5.4.21). Catalysed by cytosine/creatinine deaminase: codA (BAV3399).
* N-Methylhydantoin <=> N-Carbamoylsarcosine. ATP + N-Methylhydantoin + 2 H2O <=> ADP + Orthophosphate + N-Carbamoylsarcosine (R03187, EC 3.5.2.14). Catalysed by N-methylhydantoinase A: hyuA (BAV3294), hyuA (BAV0954); N-methylhydantoinase B: hyuB (BAV0953), hyuB (BAV3293).
* L-Glutamate 5-semialdehyde => L-Glutamate. L-Glutamate 5-semialdehyde + NAD+ + H2O <=> L-Glutamate + NADH + H+ (R00245, EC 1.2.1.88). Catalysed by RHH-type transcriptional regulator, proline utilization regulon repressor / proline dehydrogenase / delta 1-pyrroline-5-carboxylate dehydrogenase: putA.
* (S)-1-Pyrroline-5-carboxylate => L-Glutamate. (S)-1-Pyrroline-5-carboxylate + NAD+ + 2 H2O <=> L-Glutamate + NADH + H+ (R00707, EC 1.2.1.88). Catalysed by RHH-type transcriptional regulator, proline utilization regulon repressor / proline dehydrogenase / delta 1-pyrroline-5-carboxylate dehydrogenase: putA.
* L-1-Pyrroline-3-hydroxy-5-carboxylate => Hydroxyproline. Hydroxyproline + NAD+ <=> L-1-Pyrroline-3-hydroxy-5-carboxylate + NADH + H+ (R03291, EC 1.5.1.2). Catalysed by pyrroline-5-carboxylate reductase: proC.
* L-1-Pyrroline-3-hydroxy-5-carboxylate => Hydroxyproline. Hydroxyproline + NADP+ <=> L-1-Pyrroline-3-hydroxy-5-carboxylate + NADPH + H+ (R03293, EC 1.5.1.2). Catalysed by pyrroline-5-carboxylate reductase: proC.
* L-4-Hydroxyglutamate semialdehyde => L-erythro-4-Hydroxyglutamate. L-erythro-4-Hydroxyglutamate + NADH + H+ <=> L-4-Hydroxyglutamate semialdehyde + NAD+ + H2O (R05051, EC 1.2.1.88). Catalysed by RHH-type transcriptional regulator, proline utilization regulon repressor / proline dehydrogenase / delta 1-pyrroline-5-carboxylate dehydrogenase: putA.
* L-erythro-4-Hydroxyglutamate => (4R)-4-Hydroxy-2-oxoglutarate. D-Aspartate + (4R)-4-Hydroxy-2-oxoglutarate <=> Oxaloacetate + L-erythro-4-Hydroxyglutamate (R05053, EC 2.6.1.21). Catalysed by D-alanine transaminase: dat (BAV0136).
* L-1-Pyrroline-3-hydroxy-5-carboxylate => L-erythro-4-Hydroxyglutamate. L-1-Pyrroline-3-hydroxy-5-carboxylate + NAD+ + 2 H2O <=> L-erythro-4-Hydroxyglutamate + NADH + H+ (R04444, EC 1.2.1.88). Catalysed by RHH-type transcriptional regulator, proline utilization regulon repressor / proline dehydrogenase / delta 1-pyrroline-5-carboxylate dehydrogenase: putA.
* L-1-Pyrroline-3-hydroxy-5-carboxylate => L-erythro-4-Hydroxyglutamate. L-1-Pyrroline-3-hydroxy-5-carboxylate + NADP+ + 2 H2O <=> L-erythro-4-Hydroxyglutamate + NADPH + H+ (R04445, EC 1.2.1.88). Catalysed by RHH-type transcriptional regulator, proline utilization regulon repressor / proline dehydrogenase / delta 1-pyrroline-5-carboxylate dehydrogenase: putA.
* L-Ornithine <=> L-Proline. L-Ornithine <=> L-Proline + Ammonia (R00671, EC 4.3.1.12). Catalysed by ornithine cyclodeaminase: arcB (BAV0458).
* Peptide => L-Proline. Peptide + H2O <=> L-Proline + Peptide (R00135, EC 3.4.11.5). Catalysed by proline iminopeptidase: pip (BAV0454).

[Modules complete in this genome]
* Proline biosynthesis, glutamate => proline (M00015)
* Proline degradation, proline => glutamate (M00970)
